Gut microbiome atlas model msp_0531: genome-scale metabolic model of unclassified Muribaculaceae (metagenomic species pangenome msp_0531)
An automatically built model of a metagenomic species pangenome from the Human Gut Microbiome Atlas. It has no gene rules.

The model has 1613 reactions, 1547 metabolites and 0 genes. Metabolites by compartment: cytosol 1400, boundary 146, extracellularC 1.
The model file names no subsystems; reactions are grouped by the subsystem or pathway that their identifiers have in BiGG, VMH, KEGG or MetaCyc, so a group may be only a fragment of its pathway.

Subsystems (reactions, genes):
- Reactions with no subsystem: 520, 0
- Transport: 157, 0
- Exchange and demand reactions: 137, 0
- Purine metabolism: 60, 0
- Pyrimidine metabolism: 44, 0
- Fatty acid biosynthesis: 30, 0
- Amino sugar and nucleotide sugar metabolism: 22, 0
- Cysteine and methionine metabolism: 21, 0
- Glycine, serine and threonine metabolism: 20, 0
- Galactose metabolism: 19, 0
- Glycolysis / Gluconeogenesis: 18, 0
- Aminoacyl-tRNA biosynthesis: 18, 0
- Pentose and glucuronate interconversions: 17, 0
- One carbon pool by folate: 17, 0
- Terpenoid backbone biosynthesis: 17, 0
- Starch and sucrose metabolism: 16, 0
- Nicotinate and nicotinamide metabolism: 16, 0
- Porphyrin and chlorophyll metabolism: 15, 0
- Alanine, aspartate and glutamate metabolism: 15, 0
- Phenylalanine, tyrosine and tryptophan biosynthesis: 15, 0
- Arginine and proline metabolism: 14, 0
- Pantothenate and CoA biosynthesis: 13, 0
- Glycerophospholipid metabolism: 13, 0
- Pentose phosphate pathway: 13, 0
- Folate biosynthesis: 12, 0
- Lysine biosynthesis: 12, 0
- Ubiquinone and other terpenoid-quinone biosynthesis: 12, 0
- Fructose and mannose metabolism: 12, 0
- Lipopolysaccharide biosynthesis: 12, 0
- Glyoxylate and dicarboxylate metabolism: 11, 0
- Drug metabolism - other enzymes: 11, 0
- Riboflavin metabolism: 10, 0
- Thiamine metabolism: 10, 0
- Glycerolipid metabolism: 9, 0
- Histidine metabolism: 9, 0
- Fatty Acid Degradation: 9, 0
- Peptidoglycan biosynthesis: 9, 0
- Vitamin B6 metabolism: 8, 0
- Pyruvate metabolism: 8, 0
- Primary bile acid biosynthesis: 8, 0
- Steroid hormone biosynthesis: 8, 0
- Streptomycin biosynthesis: 7, 0
- Citrate cycle (TCA cycle): 7, 0
- Valine, leucine and isoleucine degradation: 7, 0
- Propanoate metabolism: 7, 0
- Butanoate metabolism: 7, 0
- Biotin metabolism: 6, 0
- Sphingolipid metabolism: 6, 0
- Chloroalkane and chloroalkene degradation: 6, 0
- Nitrogen metabolism: 5, 0
- Methane metabolism: 5, 0
- beta-Alanine metabolism: 5, 0
- Phenylalanine metabolism: 5, 0
- Tryptophan metabolism: 5, 0
- Inositol phosphate metabolism: 5, 0
- Cyanoamino acid metabolism: 5, 0
- Valine, leucine and isoleucine biosynthesis: 5, 0
- Taurine and hypotaurine metabolism: 4, 0
- D-Glutamine and D-glutamate metabolism: 4, 0
- Glutathione metabolism: 4, 0
- Chlorocyclohexane and chlorobenzene degradation: 4, 0
- Lipoic acid metabolism: 4, 0
- Sulfur metabolism: 3, 0
- Carbon fixation in photosynthetic organisms: 3, 0
- Aminobenzoate degradation: 3, 0
- Selenocompound metabolism: 3, 0
- Ether lipid metabolism: 3, 0
- Nitrotoluene degradation: 3, 0
- D-Alanine metabolism: 2, 0
- L-idonate degradation: 2, 0
- Phosphonate and phosphinate metabolism: 2, 0
- Lysine degradation: 2, 0
- Benzoate degradation: 2, 0
- Phenylpropanoid biosynthesis: 2, 0
- Butirosin and neomycin biosynthesis: 2, 0
- Polyketide sugar unit biosynthesis: 2, 0
- Naphthalene degradation: 2, 0
- (aminomethyl)phosphonate degradation: 1, 0
- pyruvate fermentation to acetate and lactate I: 1, 0
- superoxide radicals degradation: 1, 0
- glucose and glucose-1-phosphate degradation: 1, 0
- superpathway of chorismate metabolism: 1, 0
- S-methyl-5-thio-alpha-D-ribose 1-phosphate degradation II: 1, 0
- glycerol degradation V: 1, 0
- Synthesis and degradation of ketone bodies: 1, 0
- superpathway of (Kdo)2-lipid A biosynthesis: 1, 0
- succinoglycan biosynthesis: 1, 0
- D-arabinose degradation II: 1, 0
- sedoheptulose bisphosphate bypass: 1, 0
- C5-Branched dibasic acid metabolism: 1, 0
- L-lysine biosynthesis I: 1, 0
- arachidonate metabolites biosynthesis: 1, 0
- Arachidonic acid metabolism: 1, 0
- methylglyoxal degradation VI: 1, 0
- superpathway of seleno-compound metabolism: 1, 0
- D-Arginine and D-ornithine metabolism: 1, 0
- lactose degradation II: 1, 0
- Tyrosine metabolism: 1, 0
- poly(ribitol phosphate) wall teichoic acid biosynthesis I (B. subtilis): 1, 0
- Biosynthesis of ansamycins: 1, 0
- Caprolactam degradation: 1, 0
- colanic acid building blocks biosynthesis: 1, 0
- oxalate degradation II: 1, 0
- long-chain fatty acid activation: 1, 0
- N-Glycan biosynthesis: 1, 0
- Fatty acid elongation: 1, 0
- Glycosphingolipid biosynthesis - ganglio series: 1, 0
- Penicillin and cephalosporin biosynthesis: 1, 0
- UREA CYCLE: 1, 0
- Ascorbate and aldarate metabolism: 1, 0
- Biosynthesis of unsaturated fatty acids: 1, 0
- Styrene degradation: 1, 0
- enterobacterial common antigen biosynthesis: 1, 0
- superpathway of cytosolic glycolysis (plants), pyruvate dehydrogenase and TCA cycle: 1, 0
- superpathway of fatty acid biosynthesis II (plant): 1, 0
- superpathway of branched chain amino acid biosynthesis: 1, 0
- spermine and spermidine degradation I: 1, 0
- superpathway of phospholipid biosynthesis I (bacteria): 1, 0
- Flavone and flavonol biosynthesis: 1, 0
- Drug metabolism - cytochrome P450: 1, 0
- sulfide oxidation III (persulfide dioxygenase): 1, 0
- ketogluconate metabolism: 1, 0
- ATP biosynthesis: 1, 0
- L-leucine degradation I: 1, 0

Biomass reaction Biomass_Bacteria: 54.613 H2O + 59.98 ATP + 0.001787 NAD + 4.5e-05 NADH + 0.000335 NADPH + 0.000112 NADP + 0.000168 CoA + 0.01128 NH3 + 0.000223 FAD + 0.000223 Pyridoxal phosphate + 0.000223 S-Adenosyl-L-methionine + 0.000279 Acetyl-CoA + 0.2557 L-Glutamate + 0.000223 Heme + 0.003008 Mn2+ + 0.5953 Glycine + 0.003008 Zn2+ + 0.4991 L-Alanine + 0.2091 GTP + 0.3334 L-Lysine + 0.2342 L-Aspartate + 0.000223 GSH + 0.00376 Sulfate + 0.2874 L-Arginine + 0.1298 CTP + 0.2557 L-Glutamine + 0.2097 L-Serine + 0.000223 TPP + 0.003008 Cu2+ + 0.1493 L-Methionine + 0.1401 UTP + 0.004512 Ca2+ + 0.05523 L-Tryptophan + 0.18 L-Phenylalanine + 0.134 L-Tyrosine + 3.1e-05 Malonyl-CoA + 9.8e-05 Succinyl-CoA + 0.08899 L-Cysteine + 0.000223 Tetrahydrofolate + 0.004512 Cl- + 0.4378 L-Leucine + 0.02481 dATP + 0.03327 Putrescine + 0.0921 L-Histidine + 0.000223 5-10-Methylenetetrahydrofolate + 0.2148 L-Proline + 0.2342 L-Asparagine + 0.003008 Co2+ + 0.4119 L-Valine + 0.2465 L-Threonine + 0.000223 10-Formyltetrahydrofolate + 0.000223 Chorismate + 0.000223 Riboflavin + 0.02561 dGTP + 0.007519 Mg + 0.006744 Spermidine + 0.2823 L-Isoleucine + 0.000223 5-Methyltetrahydrofolate + 0.02561 dCTP + 0.02481 TTP + 0.000223 Siroheme + 5.5e-05 Bactoprenyl diphosphate + 0.006767 Fe2+ + 0.006767 fe3 + 0.001345 two linked disacharide tripeptide murein units (uncrosslinked, middle of chain) + 0.000605 two disacharide linked murein units, tripeptide crosslinked tetrapeptide (A2pm->D-ala) (middle of chain) + 0.005381 two linked disacharide tetrapeptide murein units (uncrosslinked, middle of chain) + 0.005448 two disacharide linked murein units, tetrapeptide corsslinked tetrapeptide (A2pm->D-ala) (middle of chain) + 0.000673 three disacharide linked murein units (tetrapeptide crosslinked tetrapeptide (A2pm->D-ala) & tetrapeptide corsslinked tetrapeptide (A2pm->D-ala)) (middle of chain) => 59.81 ADP + 58.8062 Phosphate + 0.7498 PPi + 59.81 H+ + Biomass